A KEGG organism pathway
Organism: Streptomyces fodineus (Prokaryotes > Bacteria > Actinomycetota > Streptomyces)
Genes are placed on KEGG's reference pathway by orthology. The organism may not use every step.

[Reaction sequence 1]
1) Pimeloyl-[acyl-carrier protein] => 8-Amino-7-oxononanoate. Pimeloyl-[acyl-carrier protein] + L-Alanine <=> 8-Amino-7-oxononanoate + Acyl-carrier protein + CO2 (R10124, EC 2.3.1.47). Catalysed by 8-amino-7-oxononanoate synthase: BFF78_35440.
2) New starting compound: Pimeloyl-CoA => 8-Amino-7-oxononanoate. Pimeloyl-CoA + L-Alanine <=> 8-Amino-7-oxononanoate + CoA + CO2 (R03210, EC 2.3.1.47). Catalysed by 8-amino-7-oxononanoate synthase: BFF78_35440.
3) 8-Amino-7-oxononanoate => 7,8-Diaminononanoate. S-Adenosyl-L-methionine + 8-Amino-7-oxononanoate <=> S-Adenosyl-4-methylthio-2-oxobutanoate + 7,8-Diaminononanoate (R03231, EC 2.6.1.62). Catalysed by adenosylmethionine---8-amino-7-oxononanoate aminotransferase: BFF78_35430.
4) 7,8-Diaminononanoate => Dethiobiotin. ATP + 7,8-Diaminononanoate + CO2 <=> ADP + Orthophosphate + Dethiobiotin (R03182, EC 6.3.3.3). Catalysed by dethiobiotin synthetase: BFF78_35425.
5) Dethiobiotin => Biotin. Dethiobiotin + Sulfur donor + 2 S-Adenosyl-L-methionine + 2 e- + 2 H+ <=> Biotin + 2 L-Methionine + 2 5'-Deoxyadenosine (R01078, EC 2.8.1.6). Catalysed by biotin synthase: BFF78_35435.

[Reaction sequence 2 (genes listed for only part of it)]
1) Malonyl-[acyl-carrier protein] => Malonyl-[acp] methyl ester. Reaction R09543. No gene is listed for this step.
2) Malonyl-[acp] methyl ester => 3-Ketoglutaryl-[acp] methyl ester. Malonyl-[acp] methyl ester + Malonyl-[acyl-carrier protein] <=> 3-Ketoglutaryl-[acp] methyl ester + CO2 + Acyl-carrier protein (R10115, EC 2.3.1.179). Catalysed by 3-oxoacyl-[acyl-carrier-protein] synthase II: BFF78_09785, BFF78_09815, BFF78_29100.
3) 3-Ketoglutaryl-[acp] methyl ester => 3-Hydroxyglutaryl-[acp] methyl ester. 3-Ketoglutaryl-[acp] methyl ester + NADPH + H+ <=> 3-Hydroxyglutaryl-[acp] methyl ester + NADP+ (R10116, EC 1.1.1.100). Catalysed by 3-oxoacyl-[acyl-carrier protein] reductase: BFF78_01540, BFF78_02555, BFF78_03100, BFF78_08350, BFF78_09765, BFF78_12435, BFF78_19400, BFF78_21865, BFF78_22050, BFF78_27115, BFF78_27255, BFF78_28790, BFF78_32175, BFF78_32325, BFF78_32975, BFF78_34935, BFF78_35290.
4) 3-Hydroxyglutaryl-[acp] methyl ester => Enoylglutaryl-[acp] methyl ester. 3-Hydroxyglutaryl-[acp] methyl ester <=> Enoylglutaryl-[acp] methyl ester + H2O (R10117, EC 4.2.1.59). Catalysed by 3-hydroxyacyl-[acyl-carrier-protein] dehydratase: BFF78_09770, BFF78_09775.
5) Enoylglutaryl-[acp] methyl ester => Glutaryl-[acp] methyl ester. Reaction R10118. No gene is listed for this step.
6) Glutaryl-[acp] methyl ester => 3-Ketopimeloyl-[acp] methyl ester. Glutaryl-[acp] methyl ester + Malonyl-[acyl-carrier protein] <=> 3-Ketopimeloyl-[acp] methyl ester + CO2 + Acyl-carrier protein (R10119, EC 2.3.1.179). Catalysed by 3-oxoacyl-[acyl-carrier-protein] synthase II: BFF78_09785, BFF78_09815, BFF78_29100.
7) 3-Ketopimeloyl-[acp] methyl ester => 3-Hydroxypimeloyl-[acp] methyl ester. 3-Ketopimeloyl-[acp] methyl ester + NADPH + H+ <=> 3-Hydroxypimeloyl-[acp] methyl ester + NADP+ (R10120, EC 1.1.1.100). Catalysed by 3-oxoacyl-[acyl-carrier protein] reductase: BFF78_01540, BFF78_02555, BFF78_03100, BFF78_08350, BFF78_09765, BFF78_12435, BFF78_19400, BFF78_21865, BFF78_22050, BFF78_27115, BFF78_27255, BFF78_28790, BFF78_32175, BFF78_32325, BFF78_32975, BFF78_34935, BFF78_35290.
8) 3-Hydroxypimeloyl-[acp] methyl ester => Enoylpimeloyl-[acp] methyl ester. 3-Hydroxypimeloyl-[acp] methyl ester <=> Enoylpimeloyl-[acp] methyl ester + H2O (R10121, EC 4.2.1.59). Catalysed by 3-hydroxyacyl-[acyl-carrier-protein] dehydratase: BFF78_09770, BFF78_09775.
9) Enoylpimeloyl-[acp] methyl ester => Pimeloyl-[acyl-carrier protein] methyl ester. Reaction R10122. No gene is listed for this step.
10) Pimeloyl-[acyl-carrier protein] methyl ester => Pimeloyl-[acyl-carrier protein]. Reaction R09725. No gene is listed for this step.

[Further reactions]
* 8-Amino-7-(carboxyamino)nonanoate => Dethiobiotin. 8-Amino-7-(carboxyamino)nonanoate + ATP <=> Dethiobiotin + ADP + Orthophosphate (R12934, EC 6.3.3.3). Catalysed by dethiobiotin synthetase: BFF78_35425.
* Biotin => Biotinyl-5'-AMP. ATP + Biotin <=> Diphosphate + Biotinyl-5'-AMP (R01074, EC 6.3.4.15). Catalysed by BirA family transcriptional regulator, biotin operon repressor / biotin---[acetyl-CoA-carboxylase] ligase: BFF78_16395.
* Biotinyl-5'-AMP => Holo-[carboxylase]. Biotinyl-5'-AMP + Apo-[carboxylase] <=> AMP + Holo-[carboxylase] (R05145, EC 6.3.4.15). Catalysed by BirA family transcriptional regulator, biotin operon repressor / biotin---[acetyl-CoA-carboxylase] ligase: BFF78_16395.

[Compounds on the reference map, across all species]
L-Lysine; Urea; Biotin; 7,8-Diaminononanoate; Pimeloyl-CoA; 8-Amino-7-oxononanoate; Malonyl-[acyl-carrier protein]; Biotinyl-CoA; Dethiobiotin; Pimelate; Biocytin; Biotinyl-5'-AMP; Holo-[carboxylase]; Malonyl-[acp] methyl ester; Pimeloyl-[acyl-carrier protein]; Pimeloyl-[acyl-carrier protein] methyl ester; 3-Ketoglutaryl-[acp] methyl ester; 3-Hydroxyglutaryl-[acp] methyl ester; Enoylglutaryl-[acp] methyl ester; Glutaryl-[acp] methyl ester; 3-Ketopimeloyl-[acp] methyl ester; 3-Hydroxypimeloyl-[acp] methyl ester; Enoylpimeloyl-[acp] methyl ester; Bisnorbiotin; Tetranorbiotin; Biotin sulfoxide; Biotin sulfone; Long-chain acyl-[acyl-carrier protein]; 8-Amino-7-(carboxyamino)nonanoate

This pathway is Biotin metabolism - Streptomyces fodineus.
KEGG pathway spun00780
Class: Metabolism > Metabolism of cofactors and vitamins

Biotin (vitamin H or vitamin B7) is the essential cofactor of biotin-dependent carboxylases, such as pyruvate carboxylase and acetyl-CoA carboxylase. Mammals cannot synthesize biotin, while in bacteria, fungi, and plants it is synthesized from pimelate thioester through different pathways. In E. coli and many organisms, pimelate thioester is derived from malonyl-ACP. The pathway starts with the methylation to malonyl-ACP methyl ester, followed by the fatty acid chain elongation cycle to form pimeloyl-ACP methyl ester, which is then demethylated to form pimeloyl-ACP. Pimeloyl-ACP is converted to biotin through the final four steps in the biotin bicyclic ring assembly, which are conserved among biotin-producing organisms. In B. subtilis, biotin is derived from pimeloyl-ACP formed by oxidative cleavage of long-chain acyl-ACPs. Some bacteria synthesize biotin from pimeloyl-CoA derived from pimelate. Biotin is covalently attached to biotin-dependent carboxylase by biotin protein ligase, also known as holocarboxylase synthase in mammals, to form an active holocarboxylase. After degradation of the biotinylated carboxylase into biocytin, it is further degraded by biotinidase to release free biotin, which is recycled in holocarboxylase synthesis. Biotin is catabolized by beta-oxidation of the valeric acid side chain or oxidation of sulfur in the heterocyclic ring.

[Modules complete in this genome]
* Biotin biosynthesis, pimeloyl-ACP/CoA => biotin (M00123)

[Related pathways]
* Fatty acid biosynthesis; Lysine degradation
